Polyprenyl Metabolism in Actinomyces nasicola KPR 1
Subsystem of EMBL GEMs Actinomyces nasicola KPR 1, a genome-scale metabolic model of Actinomyces nasicola KPR 1. It holds 5 reactions and 2 genes.
The model file names no subsystems; reactions are grouped by the subsystem or pathway that their identifiers have in BiGG, VMH, KEGG or MetaCyc, so a group may be only a fragment of its pathway.

1. DCPDPS
   Farnesyl diphosphate + 7 Isopentenyl diphosphate → 7 Diphosphate + (E,E,E,E,E,E,E,Z,Z) Decaprenyl diphosphate  (cytosol)

2. UDPDPS2
   Isopentenyl diphosphate + (E,E,E,E,E,E,E,Z,Z) Decaprenyl diphosphate → Diphosphate + Undecaprenyl diphosphate  (cytosol)
   Genes: WP_092561265.1

3. Decaprenyl synthase, EC 2.5.1.91
   Farnesyl diphosphate + 7 Isopentenyl diphosphate → 7 Diphosphate + All trans Decaprenyl diphosphate  (cytosol)

4. Undecaprenyl-diphosphate synthase
   Isopentenyl diphosphate + All trans Decaprenyl diphosphate → Diphosphate + Undecaprenyl diphosphate  (cytosol)
   Genes: WP_092561265.1

5. 2C-methyl-D-erythritol 2,4 cyclodiphosphate dehydratase
   2-C-methyl-D-erythritol 2,4-cyclodiphosphate + H+ → 1-hydroxy-2-methyl-2-(E)-butenyl 4-diphosphate + H2O  (cytosol)
   Genes: WP_092565653.1